Organism: Paludibaculum fermentans. Proteins placed by automatic annotation (unreviewed entries).

Sub-pathway: L-valine from pyruvate
Step 1 of 4: acetolactate synthase (EC 2.2.1.6). Genes: ilvB (IRI77_06725, A0A7S7NTP4), ilvN (IRI77_06730, A0A7S7NTP7)
  2 pyruvate + H(+) = (2S)-2-acetolactate + CO2 [RHEA:25249]
Step 2 of 4: ketol-acid reductoisomerase (NADP(+)) (EC 1.1.1.86); ketol-acid reductoisomerase [NAD(P)(+)] (EC 1.1.1.383). Genes: ilvC (IRI77_06735, A0A7S7NTP9)
  (2R)-2,3-dihydroxy-3-methylbutanoate + NADP(+) = (2S)-2-acetolactate + NADPH + H(+) [RHEA:22068]
  (2R,3R)-2,3-dihydroxy-3-methylpentanoate + NADP(+) = (S)-2-ethyl-2-hydroxy-3-oxobutanoate + NADPH + H(+) [RHEA:13493]
Step 3 of 4: dihydroxy-acid dehydratase (EC 4.2.1.9). Genes: ilvD (IRI77_30860, A0A7S7NP00), ilvD (IRI77_25850, A0A7S7SJQ6)
  (2R)-2,3-dihydroxy-3-methylbutanoate = 3-methyl-2-oxobutanoate + H2O [RHEA:24809]
  (2R,3R)-2,3-dihydroxy-3-methylpentanoate = (S)-3-methyl-2-oxopentanoate + H2O [RHEA:27694]
Step 4 of 4: branched-chain-amino-acid transaminase (EC 2.6.1.42). Genes: ilvE (IRI77_32995, A0A7S7SJR3)
  L-valine + 2-oxoglutarate = 3-methyl-2-oxobutanoate + L-glutamate [RHEA:24813]
  L-isoleucine + 2-oxoglutarate = (S)-3-methyl-2-oxopentanoate + L-glutamate [RHEA:24801]
  L-leucine + 2-oxoglutarate = 4-methyl-2-oxopentanoate + L-glutamate [RHEA:18321]

Pathway: L-valine biosynthesis (amino-acid biosynthesis) in Paludibaculum fermentans.
